AGORA2 Bacteroides fragilis BOB25: Purine catabolism
Organism: Bacteroides fragilis BOB25
8 reactions and 9 genes.

1. 5aizc decarboxylase, EC 4.1.1.21
   5-amino-1-(5-phospho-D-ribosyl)imidazole-4-carboxylate + H+ → 5-amino-1-(5-phospho-D-ribosyl)imidazole + CO2  (cytosol)
   Genes: (unknown gene and Bacteroides_fragilis_BOB25__.RAST.CDS.4351) or Bacteroides_fragilis_BOB25__.RAST.CDS.4351

2. 5-Nucleotidase (IMP), EC 3.1.3.5, 3.1.3.99
   H2O + IMP → Inosine + phosphate  (cytosol)
   Genes: Bacteroides_fragilis_BOB25__.RAST.CDS.430 or Bacteroides_fragilis_BOB25__.RAST.CDS.1660 or Bacteroides_fragilis_BOB25__.RAST.CDS.2743 or Bacteroides_fragilis_BOB25__.RAST.CDS.429

3. Purine-Nucleoside Phosphorylase (Inosine), EC 2.4.2.1, 2.4.2.15
   Inosine + phosphate ⇌ Hypoxanthine + alpha-D-Ribose 1-phosphate  (cytosol)
   Genes: Bacteroides_fragilis_BOB25__.RAST.CDS.1096 or Bacteroides_fragilis_BOB25__.RAST.CDS.3348

4. Purine-Nucleoside Phosphorylase (Deoxyinosine), EC 2.4.2.1, 2.4.2.4
   Deoxyinosine + phosphate ⇌ 2-Deoxy-D-ribose 1-phosphate + Hypoxanthine  (cytosol)
   Genes: Bacteroides_fragilis_BOB25__.RAST.CDS.1096 or Bacteroides_fragilis_BOB25__.RAST.CDS.3348

5. Purine-Nucleoside Phosphorylase (Deoxyadenosine), EC 2.4.2.1
   2-deoxyadenosine + phosphate ⇌ 2-Deoxy-D-ribose 1-phosphate + Adenine  (cytosol)
   Genes: Bacteroides_fragilis_BOB25__.RAST.CDS.3348 or Bacteroides_fragilis_BOB25__.RAST.CDS.1096

6. Purine-Nucleoside Phosphorylase (Deoxyguanosine), EC 2.4.2.1, 2.4.2.4
   Deoxyguanosine + phosphate ⇌ 2-Deoxy-D-ribose 1-phosphate + Guanine  (cytosol)
   Genes: Bacteroides_fragilis_BOB25__.RAST.CDS.1096 or Bacteroides_fragilis_BOB25__.RAST.CDS.3348

7. Purine-Nucleoside Phosphorylase (Guanosine), EC 2.4.2.1, 2.4.2.15
   Guanosine + phosphate ⇌ Guanine + alpha-D-Ribose 1-phosphate  (cytosol)
   Genes: Bacteroides_fragilis_BOB25__.RAST.CDS.3348 or Bacteroides_fragilis_BOB25__.RAST.CDS.1096

8. Xanthine phosphoribosyltransferase, reversible, EC 2.4.2.22, 2.4.2.8
   Diphosphate + Xanthosine 5-phosphate ⇌ 5-Phospho-alpha-D-ribose 1-diphosphate + Xanthine  (cytosol)
   Genes: Bacteroides_fragilis_BOB25__.RAST.CDS.1035 or Bacteroides_fragilis_BOB25__.RAST.CDS.1545

Genes: Bacteroides_fragilis_BOB25__.RAST.CDS.4351, Bacteroides_fragilis_BOB25__.RAST.CDS.430, Bacteroides_fragilis_BOB25__.RAST.CDS.1660, Bacteroides_fragilis_BOB25__.RAST.CDS.2743, Bacteroides_fragilis_BOB25__.RAST.CDS.429, Bacteroides_fragilis_BOB25__.RAST.CDS.3348, Bacteroides_fragilis_BOB25__.RAST.CDS.1096, Bacteroides_fragilis_BOB25__.RAST.CDS.1035, Bacteroides_fragilis_BOB25__.RAST.CDS.1545